One subsystem of AGORA2 Eubacterium brachy ATCC 33089, a genome-scale metabolic model of Eubacterium brachy ATCC 33089, version 2.01: 4 reactions and 3 genes.

1. Adenine Phosphoribosyltransferase, EC 2.4.2.7, 2.4.2.8
   Adenine + 5-Phospho-alpha-D-ribose 1-diphosphate => AMP + Diphosphate  (cytosol)
   Genes: g.209880.CDS.269

2. Guanine Phosphoribosyltransferase, EC 2.4.2.22, 2.4.2.7, 2.4.2.8
   Guanine + 5-Phospho-alpha-D-ribose 1-diphosphate => GMP + Diphosphate  (cytosol)
   Genes: g.209880.CDS.264

3. Hypoxanthine Phosphoribosyltransferase (Hypoxanthine), EC 2.4.2.8
   Hypoxanthine + 5-Phospho-alpha-D-ribose 1-diphosphate => IMP + Diphosphate  (cytosol)
   Genes: g.209880.CDS.264

4. uracil phosphoribosyltransferase, EC 2.4.2.9
   5-Phospho-alpha-D-ribose 1-diphosphate + uracil => Diphosphate + UMP  (cytosol)
   Genes: unknown gene and g.209880.CDS.905

Genes: g.209880.CDS.269, g.209880.CDS.264, g.209880.CDS.905

Subsystem: Nucleotide salvage pathway